Organism: Mycoplasmoides pneumoniae M129 ATCC 29342, genome GCF_000027345.1 (Mycoplasmota); 1 of 16 orthologous groups of one pathway present.

- Mdh, Malate dehydrogenase (COG0039; EC 1.1.1.37): MPN_RS03805 (WP_010875031.1, 312 aa)
Not found in this genome: GltA (COG0372), AcnA (COG1048), AcnB (COG1049), Icd (COG0538), IcdM (COG2838), LeuB (COG0473), SucA (COG0567), SucD (COG0074), SucC (COG0045), SdhA (COG1053), SdhB/FrdB (COG0479), TtdA (COG1951), FumA (COG1838), FumC (COG0114), AllD (COG2055)

Pathway or system: TCA cycle.
